Anaplerotic Reactions in Gilvimarinus chinensis DSM 19667
Subsystem of EMBL GEMs Gilvimarinus chinensis DSM 19667, a genome-scale metabolic model of Gilvimarinus chinensis DSM 19667. It holds 3 reactions and 3 genes.
The model file names no subsystems; reactions are grouped by the subsystem or pathway that their identifiers have in BiGG, VMH, KEGG or MetaCyc, so a group may be only a fragment of its pathway.

1. Malic enzyme (NAD) (ME1), EC 1.1.1.39
   L-Malate + Nicotinamide adenine dinucleotide → CO2 + Nicotinamide adenine dinucleotide - reduced + Pyruvate  (cytosol)
   Genes: WP_026286992.1

2. Inorganic diphosphatase (PPA), EC 3.6.1.1
   H2O + Diphosphate → H+ + 2 Phosphate  (cytosol)
   Genes: WP_020208325.1

3. Phosphoenolpyruvate carboxylase (PPC), EC 4.1.1.31
   CO2 + H2O + Phosphoenolpyruvate → H+ + Oxaloacetate + Phosphate  (cytosol)
   Genes: WP_020207760.1